# Abcf3
Organism: Rattus norvegicus (translated from human by orthology)
Evidence: text mining, prediction, high-throughput screens or automatic expansion of pathway diagrams; not curated as such by hand
Identifier: Q66H39
Protein name: ATP-binding cassette sub-family F member 3

Text-mined or predicted regulation:
- Transcription factors without a cited paper, each regulates transcription of Abcf3: Gata1, Nrf1 [ENCODE-proximal]